Propanoyl-CoA degradation in Shimia marina

Class: Metabolic intermediate metabolism. Proteins placed by automatic annotation (unreviewed entries).

Sub-pathway: succinyl-CoA from propanoyl-CoA
Step 1 of 3: propionyl-CoA carboxylase (EC 6.4.1.3). Genes: accA1_2 (SHM7688_02261, A0A0P1ESA1)
  propanoyl-CoA + hydrogencarbonate + ATP = (S)-methylmalonyl-CoA + ADP + phosphate + H(+) [RHEA:23720]
